CTP biosynthesis via de novo pathway in Pandoraea terrae

Class: Pyrimidine metabolism. Proteins placed by automatic annotation (unreviewed entries).

Sub-pathway: UDP from UMP (UMPK route)
Step 1 of 1: UMP kinase (EC 2.7.4.22). Genes: pyrH (PTE30175_03338, A0A5E4WS51)
  UMP + ATP = UDP + ADP [RHEA:24400]

Sub-pathway: CTP from UDP
Step 2 of 2: CTP synthase (glutamine hydrolyzing) (EC 6.3.4.2). Genes: pyrG (PTE30175_02720, A0A5E4VTD9)
  UTP + L-glutamine + ATP + H2O = CTP + L-glutamate + ADP + phosphate + 2 H(+) [RHEA:26426]
  L-glutamine + H2O = L-glutamate + NH4(+) [RHEA:15889]
  UTP + NH4(+) + ATP = CTP + ADP + phosphate + 2 H(+) [RHEA:16597]
